# Cell cycle organisation > mitosis and meiosis > meiotic recombination > meiotic crossover

Organism: Spirodela polyrhiza
Source: MapMan bin assignment (PLAZA 5.0)

Cell cycle organisation > mitosis and meiosis > meiotic recombination > meiotic crossover > class I interference-sensitive crossover pathway (11):
Spipo14G0035900, Spipo3G0043700, Spipo14G0048400, Spipo13G0037700, Spipo11G0033600, Spipo0G0069400, Spipo4G0084300, Spipo1G0033600, Spipo15G0011500, Spipo21G0008400, Spipo8G0051800

Cell cycle organisation > mitosis and meiosis > meiotic recombination > meiotic crossover > class II interference-insensitive crossover pathway (8):
Spipo17G0017800, Spipo1G0035500, Spipo25G0010700, Spipo2G0080700, Spipo2G0080800, Spipo4G0042100, Spipo5G0039600, Spipo6G0006300

Cell cycle organisation > mitosis and meiosis > meiotic recombination > meiotic crossover > RTR Holliday junction dissolution complex (4):
Spipo13G0011100 Spipo4G0056900 Spipo24G0020200 Spipo9G0012000

Cell cycle organisation > mitosis and meiosis > meiotic recombination > meiotic crossover > FANCM-MHF DNA remodeling complex (3):
Spipo7G0050000, Spipo9G0042900, Spipo9G0066100

Cell cycle organisation > mitosis and meiosis > meiotic recombination > meiotic crossover > FIGL1-FLIP meiotic crossover regulator complex (3):
- Spipo11G0030200
- Spipo16G0044300
- Spipo9G0062100

Identifier: 13.3.5.5
Parent bin: Cell cycle organisation > mitosis and meiosis > meiotic recombination
Child terms with annotated genes: Cell cycle organisation > mitosis and meiosis > meiotic recombination > meiotic crossover > class I interference-sensitive crossover pathway (11); Cell cycle organisation > mitosis and meiosis > meiotic recombination > meiotic crossover > class II interference-insensitive crossover pathway (8); Cell cycle organisation > mitosis and meiosis > meiotic recombination > meiotic crossover > RTR Holliday junction dissolution complex (4); Cell cycle organisation > mitosis and meiosis > meiotic recombination > meiotic crossover > FANCM-MHF DNA remodeling complex (3); Cell cycle organisation > mitosis and meiosis > meiotic recombination > meiotic crossover > FIGL1-FLIP meiotic crossover regulator complex (3)
